One subsystem of EMBL GEMs Haemophilus parasuis SH0165, a genome-scale metabolic model of Haemophilus parasuis SH0165: 132 reactions and 13 genes.
The model file names no subsystems; reactions are grouped by the subsystem or pathway that their identifiers have in BiGG, VMH, KEGG or MetaCyc, so a group may be only a fragment of its pathway.

1. Acyl-(acyl carrier protein):phosphate acyltransferase (C12:0)
   Dodecanoyl-ACP (n-C12:0ACP) + H+ + Phosphate → Acyl carrier protein + Dodecanoly-phosphate (n-C12:0)  (cytosol)
   Genes: plsX and WP_005713525.1

2. Acyl-phosphate:glycerol-3-phosphate acyltransferase (C12:0)
   Dodecanoly-phosphate (n-C12:0) + Glycerol 3-phosphate → 1-dodecanoyl-sn-glycerol 3-phosphate + H+ + Phosphate  (cytosol)
   Genes: WP_010786420.1

3. 1-tetradecanoyl-sn-glycerol 3-phosphate O-acyltransferase (n-C12:0), EC 2.3.1.51
   1-dodecanoyl-sn-glycerol 3-phosphate + Dodecanoyl-ACP (n-C12:0ACP) → Acyl carrier protein + 1,2-didodecanoyl-sn-glycerol 3-phosphate  (cytosol)
   Genes: WP_015940061.1

4. CDP-diacylglycerol synthetase (n-C12:0), EC 2.7.7.41
   CTP + H+ + 1,2-didodecanoyl-sn-glycerol 3-phosphate → CDP-1,2-didodecanoylglycerol + Diphosphate  (cytosol)
   Genes: WP_005711017.1

5. Phosphatidylglycerol synthase (n-C12:0), EC 2.7.8.5
   CDP-1,2-didodecanoylglycerol + Glycerol 3-phosphate → CMP + H+ + Phosphatidylglycerophosphate (didodecanoyl, n-C12:0)  (cytosol)
   Genes: pgsA

6. Phosphatidylglycerol phosphate phosphatase (n-C14:0), EC 3.1.3.27
   H2O + Phosphatidylglycerophosphate (didodecanoyl, n-C12:0) → Phosphatidylglycerol (didodecanoyl, n-C12:0) + Phosphate  (cytosol)
   Genes: WP_015939690.1 or WP_021117942.1

7. Phosphatidylserine syntase (n-C12:0), EC 2.7.8.8
   CDP-1,2-didodecanoylglycerol + L-Serine → CMP + H+ + Phosphatidylserine (didodecanoyl, n-C12:0)  (cytosol)
   Genes: WP_012622007.1

8. Phosphatidylserine decarboxylase (n-C12:0), EC 4.1.1.65
   H+ + Phosphatidylserine (didodecanoyl, n-C12:0) → CO2 + Phosphatidylethanolamine (didodecanoyl, n-C12:0)  (cytosol)
   Genes: WP_015939672.1

9. Phosphatidate phosphatase (n-C12:0)
   H2O + 1,2-didodecanoyl-sn-glycerol 3-phosphate → 1,2-Diacyl-sn-glycerol (didodecanoyl, n-C12:0) + Phosphate  (cytosol)
   Genes: WP_015939690.1

10. Diacylglycerol kinase (n-C12:0)
   1,2-Diacyl-sn-glycerol (didodecanoyl, n-C12:0) + ATP → ADP + H+ + 1,2-didodecanoyl-sn-glycerol 3-phosphate  (cytosol)
   Genes: J1G47_RS06490

11. Acyl-(acyl carrier protein):phosphate acyltransferase (C14:0)
   H+ + Myristoyl-ACP (n-C14:0ACP) + Phosphate → Acyl carrier protein + Tetradecanoyl-phosphate (n-C14:0)  (cytosol)
   Genes: plsX and WP_005713525.1

12. Acyl-phosphate:glycerol-3-phosphate acyltransferase (C14:0)
   Glycerol 3-phosphate + Tetradecanoyl-phosphate (n-C14:0) → 1-tetradecanoyl-sn-glycerol 3-phosphate + H+ + Phosphate  (cytosol)
   Genes: WP_010786420.1

13. 1-tetradecanoyl-sn-glycerol 3-phosphate O-acyltransferase (n-C14:0), EC 2.3.1.51
   1-tetradecanoyl-sn-glycerol 3-phosphate + Myristoyl-ACP (n-C14:0ACP) → Acyl carrier protein + 1,2-ditetradecanoyl-sn-glycerol 3-phosphate  (cytosol)
   Genes: WP_015940061.1

14. CDP-diacylglycerol synthetase (n-C14:0), EC 2.7.7.41
   CTP + H+ + 1,2-ditetradecanoyl-sn-glycerol 3-phosphate → CDP-1,2-ditetradecanoylglycerol + Diphosphate  (cytosol)
   Genes: WP_005711017.1

15. Phosphatidylglycerol synthase (n-C14:0)
   CDP-1,2-ditetradecanoylglycerol + Glycerol 3-phosphate → CMP + H+ + Phosphatidylglycerophosphate (ditetradecanoyl, n-C14:0)  (cytosol)
   Genes: pgsA

16. Phosphatidylglycerol phosphate phosphatase (n-C14:0)
   H2O + Phosphatidylglycerophosphate (ditetradecanoyl, n-C14:0) → Phosphatidylglycerol (ditetradecanoyl, n-C14:0) + Phosphate  (cytosol)
   Genes: WP_015939690.1 or WP_021117942.1

17. Phosphatidylserine syntase (n-C14:0)
   CDP-1,2-ditetradecanoylglycerol + L-Serine → CMP + H+ + Phosphatidylserine (ditetradecanoyl, n-C14:0)  (cytosol)
   Genes: WP_012622007.1

18. Phosphatidylserine decarboxylase (n-C14:0)
   H+ + Phosphatidylserine (ditetradecanoyl, n-C14:0) → CO2 + Phosphatidylethanolamine (ditetradecanoyl, n-C14:0)  (cytosol)
   Genes: WP_015939672.1

19. Phosphatidate phosphatase (n-C14:0)
   H2O + 1,2-ditetradecanoyl-sn-glycerol 3-phosphate → 1,2-Diacyl-sn-glycerol (ditetradecanoyl, n-C14:0) + Phosphate  (cytosol)
   Genes: WP_015939690.1

20. Diacylglycerol kinase (n-C14:0)
   1,2-Diacyl-sn-glycerol (ditetradecanoyl, n-C14:0) + ATP → ADP + H+ + 1,2-ditetradecanoyl-sn-glycerol 3-phosphate  (cytosol)
   Genes: J1G47_RS06490

21. Acyl-(acyl carrier protein):phosphate acyltransferase (C14:1)
   H+ + Phosphate + Cis-tetradec-7-enoyl-[acyl-carrier protein] (n-C14:1) → Acyl carrier protein + Tetradecanoyl-phosphate (n-C14:1)  (cytosol)
   Genes: plsX and WP_005713525.1

22. Acyl-phosphate:glycerol-3-phosphate acyltransferase (C14:1)
   Glycerol 3-phosphate + Tetradecanoyl-phosphate (n-C14:1) → 1-tetradec-7-enoyl-sn-glycerol 3-phosphate + H+ + Phosphate  (cytosol)
   Genes: WP_010786420.1

23. 1-tetradec-7-enoyl-sn-glycerol 3-phosphate O-acyltransferase (n-C14:1), EC 2.3.1.51
   1-tetradec-7-enoyl-sn-glycerol 3-phosphate + Cis-tetradec-7-enoyl-[acyl-carrier protein] (n-C14:1) → Acyl carrier protein + 1,2-ditetradec-7-enoyl-sn-glycerol 3-phosphate  (cytosol)
   Genes: WP_015940061.1

24. CDP-diacylglycerol synthetase (n-C14:1), EC 2.7.7.41
   CTP + H+ + 1,2-ditetradec-7-enoyl-sn-glycerol 3-phosphate → CDP-1,2-ditetradec-7-enoylglycerol + Diphosphate  (cytosol)
   Genes: WP_005711017.1

25. Phosphatidylglycerol synthase (n-C14:1)
   CDP-1,2-ditetradec-7-enoylglycerol + Glycerol 3-phosphate → CMP + H+ + Phosphatidylglycerophosphate (ditetradec-7-enoyl, n-C14:1)  (cytosol)
   Genes: pgsA

26. Phosphatidylglycerol phosphate phosphatase (n-C14:1)
   H2O + Phosphatidylglycerophosphate (ditetradec-7-enoyl, n-C14:1) → Phosphatidylglycerol (ditetradec-7-enoyl, n-C14:1) + Phosphate  (cytosol)
   Genes: WP_015939690.1 or WP_021117942.1

27. Phosphatidylserine syntase (n-C14:1)
   CDP-1,2-ditetradec-7-enoylglycerol + L-Serine → CMP + H+ + Phosphatidylserine (ditetradec-7-enoyl, n-C14:1)  (cytosol)
   Genes: WP_012622007.1

28. Phosphatidylserine decarboxylase (n-C14:1)
   H+ + Phosphatidylserine (ditetradec-7-enoyl, n-C14:1) → CO2 + Phosphatidylethanolamine (ditetradec-7-enoyl, n-C14:1)  (cytosol)
   Genes: WP_015939672.1

29. Phosphatidate phosphatase (n-C14:1)
   H2O + 1,2-ditetradec-7-enoyl-sn-glycerol 3-phosphate → 1,2-Diacyl-sn-glycerol (ditetradec-7-enoyl, n-C14:1) + Phosphate  (cytosol)
   Genes: WP_015939690.1

30. Diacylglycerol kinase (n-C14:1)
   1,2-Diacyl-sn-glycerol (ditetradec-7-enoyl, n-C14:1) + ATP → ADP + H+ + 1,2-ditetradec-7-enoyl-sn-glycerol 3-phosphate  (cytosol)
   Genes: J1G47_RS06490

31. Acyl-(acyl carrier protein):phosphate acyltransferase (C16:0)
   H+ + Palmitoyl-ACP (n-C16:0ACP) + Phosphate → Acyl carrier protein + Hexadecanoyl-phosphate (n-C16:0)  (cytosol)
   Genes: plsX and WP_005713525.1

32. Acyl-phosphate:glycerol-3-phosphate acyltransferase (C16:0)
   Glycerol 3-phosphate + Hexadecanoyl-phosphate (n-C16:0) → 1-hexadecanoyl-sn-glycerol 3-phosphate + H+ + Phosphate  (cytosol)
   Genes: WP_010786420.1

33. 1-hexadecanoyl-sn-glycerol 3-phosphate O-acyltransferase (n-C16:0), EC 2.3.1.51
   1-hexadecanoyl-sn-glycerol 3-phosphate + Palmitoyl-ACP (n-C16:0ACP) → Acyl carrier protein + 1,2-dihexadecanoyl-sn-glycerol 3-phosphate  (cytosol)
   Genes: WP_015940061.1

34. CDP-diacylglycerol synthetase (n-C16:0), EC 2.7.7.41
   CTP + H+ + 1,2-dihexadecanoyl-sn-glycerol 3-phosphate → CDP-1,2-dihexadecanoylglycerol + Diphosphate  (cytosol)
   Genes: WP_005711017.1

35. CDPPT160
   CDP-1,2-dihexadecanoylglycerol + Myo-Inositol → CMP + H+ + Phosphatidyl 1D myo inositol  (cytosol)

36. Phosphatidylglycerol synthase (n-C16:0), EC 2.7.8.5
   CDP-1,2-dihexadecanoylglycerol + Glycerol 3-phosphate → CMP + H+ + Phosphatidylglycerophosphate (dihexadecanoyl, n-C16:0)  (cytosol)
   Genes: pgsA

37. Phosphatidylglycerol phosphate phosphatase (n-C16:0), EC 3.1.3.27
   H2O + Phosphatidylglycerophosphate (dihexadecanoyl, n-C16:0) → Phosphatidylglycerol (dihexadecanoyl, n-C16:0) + Phosphate  (cytosol)
   Genes: WP_015939690.1 or WP_021117942.1

38. Phosphatidylserine syntase (n-C16:0), EC 2.7.8.8
   CDP-1,2-dihexadecanoylglycerol + L-Serine → CMP + H+ + Phosphatidylserine (dihexadecanoyl, n-C16:0)  (cytosol)
   Genes: WP_012622007.1

39. Phosphatidylserine decarboxylase (n-C16:0), EC 4.1.1.65
   H+ + Phosphatidylserine (dihexadecanoyl, n-C16:0) → CO2 + Phosphatidylethanolamine (dihexadecanoyl, n-C16:0)  (cytosol)
   Genes: WP_015939672.1

40. Phosphatidate phosphatase (n-C16:0), EC 3.1.3.4
   H2O + 1,2-dihexadecanoyl-sn-glycerol 3-phosphate → 1,2-Diacyl-sn-glycerol (dihexadecanoyl, n-C16:0) + Phosphate  (cytosol)
   Genes: WP_015939690.1

41. Diacylglycerol kinase (n-C16:0), EC 2.7.1.107
   1,2-Diacyl-sn-glycerol (dihexadecanoyl, n-C16:0) + ATP → ADP + H+ + 1,2-dihexadecanoyl-sn-glycerol 3-phosphate  (cytosol)
   Genes: J1G47_RS06490

42. Acyl-(acyl carrier protein):phosphate acyltransferase (C16:1)
   H+ + Cis-hexadec-9-enoyl-[acyl-carrier protein] (n-C16:1) + Phosphate → Acyl carrier protein + Hexadecanoyl-phosphate (n-C16:1)  (cytosol)
   Genes: plsX and WP_005713525.1

43. Acyl-phosphate:glycerol-3-phosphate acyltransferase (C16:1)
   Glycerol 3-phosphate + Hexadecanoyl-phosphate (n-C16:1) → 1-hexadec-9-enoyl-sn-glycerol 3-phosphate + H+ + Phosphate  (cytosol)
   Genes: WP_010786420.1

44. 1-hexadec-7-enoyl-sn-glycerol 3-phosphate O-acyltransferase (n-C16:1), EC 2.3.1.51
   1-hexadec-9-enoyl-sn-glycerol 3-phosphate + Cis-hexadec-9-enoyl-[acyl-carrier protein] (n-C16:1) → Acyl carrier protein + 1,2-dihexadec-9-enoyl-sn-glycerol 3-phosphate  (cytosol)
   Genes: WP_015940061.1

45. CDP-diacylglycerol synthetase (n-C16:1), EC 2.7.7.41
   CTP + H+ + 1,2-dihexadec-9-enoyl-sn-glycerol 3-phosphate → CDP-1,2-dihexadec-9-enoylglycerol + Diphosphate  (cytosol)
   Genes: WP_005711017.1

46. Phosphatidylglycerol synthase (n-C16:1), EC 2.7.8.5
   CDP-1,2-dihexadec-9-enoylglycerol + Glycerol 3-phosphate → CMP + H+ + Phosphatidylglycerophosphate (dihexadec-9-enoyl, n-C16:1)  (cytosol)
   Genes: pgsA

47. Phosphatidylglycerol phosphate phosphatase (n-C16:1), EC 3.1.3.27
   H2O + Phosphatidylglycerophosphate (dihexadec-9-enoyl, n-C16:1) → Phosphatidylglycerol (dihexadec-9-enoyl, n-C16:1) + Phosphate  (cytosol)
   Genes: WP_015939690.1 or WP_021117942.1

48. Phosphatidylserine syntase (n-C16:1), EC 2.7.8.8
   CDP-1,2-dihexadec-9-enoylglycerol + L-Serine → CMP + H+ + Phosphatidylserine (dihexadec-9-enoyl, n-C16:1)  (cytosol)
   Genes: WP_012622007.1

49. Phosphatidylserine decarboxylase (n-C16:1), EC 4.1.1.65
   H+ + Phosphatidylserine (dihexadec-9-enoyl, n-C16:1) → CO2 + Phosphatidylethanolamine (dihexadec-9enoyl, n-C16:1)  (cytosol)
   Genes: WP_015939672.1

50. Phosphatidate phosphatase (n-C16:1)
   H2O + 1,2-dihexadec-9-enoyl-sn-glycerol 3-phosphate → 1,2-Diacyl-sn-glycerol (dihexadec-9-enoyl, n-C16:1) + Phosphate  (cytosol)
   Genes: WP_015939690.1

51. Diacylglycerol kinase (n-C16:1)
   1,2-Diacyl-sn-glycerol (dihexadec-9-enoyl, n-C16:1) + ATP → ADP + H+ + 1,2-dihexadec-9-enoyl-sn-glycerol 3-phosphate  (cytosol)
   Genes: J1G47_RS06490

52. Acyl-(acyl carrier protein):phosphate acyltransferase (C18:0)
   H+ + Octadecanoyl-ACP (n-C18:0ACP) + Phosphate → Acyl carrier protein + Octadecanoyl-phosphate (n-C18:0)  (cytosol)
   Genes: plsX and WP_005713525.1

53. Acyl-phosphate:glycerol-3-phosphate acyltransferase (C18:0)
   Glycerol 3-phosphate + Octadecanoyl-phosphate (n-C18:0) → 1-octadecanoyl-sn-glycerol 3-phosphate + H+ + Phosphate  (cytosol)
   Genes: WP_010786420.1

54. 1-octadecanoyl-sn-glycerol 3-phosphate O-acyltransferase (n-C18:0), EC 2.3.1.51
   1-octadecanoyl-sn-glycerol 3-phosphate + Octadecanoyl-ACP (n-C18:0ACP) → Acyl carrier protein + 1,2-dioctadecanoyl-sn-glycerol 3-phosphate  (cytosol)
   Genes: WP_015940061.1

55. CDP-diacylglycerol synthetase (n-C18:0), EC 2.7.7.41
   CTP + H+ + 1,2-dioctadecanoyl-sn-glycerol 3-phosphate → CDP-1,2-dioctadecanoylglycerol + Diphosphate  (cytosol)
   Genes: WP_005711017.1

56. Phosphatidylglycerol synthase (n-C18:0), EC 2.7.8.5
   CDP-1,2-dioctadecanoylglycerol + Glycerol 3-phosphate → CMP + H+ + Phosphatidylglycerophosphate (dioctadecanoyl, n-C18:0)  (cytosol)
   Genes: pgsA

57. Phosphatidylglycerol phosphate phosphatase (n-C18:0), EC 3.1.3.27
   H2O + Phosphatidylglycerophosphate (dioctadecanoyl, n-C18:0) → Phosphatidylglycerol (dioctadecanoyl, n-C18:0) + Phosphate  (cytosol)
   Genes: WP_015939690.1 or WP_021117942.1

58. Phosphatidylserine syntase (n-C18:0), EC 2.7.8.8
   CDP-1,2-dioctadecanoylglycerol + L-Serine → CMP + H+ + Phosphatidylserine (dioctadecanoyl, n-C18:0)  (cytosol)
   Genes: WP_012622007.1

59. Phosphatidylserine decarboxylase (n-C18:0), EC 4.1.1.65
   H+ + Phosphatidylserine (dioctadecanoyl, n-C18:0) → CO2 + Phosphatidylethanolamine (dioctadecanoyl, n-C18:0)  (cytosol)
   Genes: WP_015939672.1

60. Phosphatidate phosphatase (n-C18:0)
   H2O + 1,2-dioctadecanoyl-sn-glycerol 3-phosphate → 1,2-Diacyl-sn-glycerol (dioctadecanoyl, n-C18:0) + Phosphate  (cytosol)
   Genes: WP_015939690.1

61. Diacylglycerol kinase (n-C18:0)
   1,2-Diacyl-sn-glycerol (dioctadecanoyl, n-C18:0) + ATP → ADP + H+ + 1,2-dioctadecanoyl-sn-glycerol 3-phosphate  (cytosol)
   Genes: J1G47_RS06490

62. Acyl-(acyl carrier protein):phosphate acyltransferase (C18:1)
   H+ + Cis-octadec-11-enoyl-[acyl-carrier protein] (n-C18:1) + Phosphate → Acyl carrier protein + Octadecanoyl-phosphate (n-C18:1)  (cytosol)
   Genes: plsX and WP_005713525.1

63. Acyl-phosphate:glycerol-3-phosphate acyltransferase (C18:1)
   Glycerol 3-phosphate + Octadecanoyl-phosphate (n-C18:1) → 1-octadec-11-enoyl-sn-glycerol 3-phosphate + H+ + Phosphate  (cytosol)
   Genes: WP_010786420.1

64. 1-octadec-7-enoyl-sn-glycerol 3-phosphate O-acyltransferase (n-C18:1), EC 2.3.1.51
   1-octadec-11-enoyl-sn-glycerol 3-phosphate + Cis-octadec-11-enoyl-[acyl-carrier protein] (n-C18:1) → Acyl carrier protein + 1,2-dioctadec-11-enoyl-sn-glycerol 3-phosphate  (cytosol)
   Genes: WP_015940061.1

65. CDP-diacylglycerol synthetase (n-C18:1), EC 2.7.7.41
   CTP + H+ + 1,2-dioctadec-11-enoyl-sn-glycerol 3-phosphate → CDP-1,2-dioctadec-11-enoylglycerol + Diphosphate  (cytosol)
   Genes: WP_005711017.1

66. Phosphatidylglycerol synthase (n-C18:1), EC 2.7.8.5
   CDP-1,2-dioctadec-11-enoylglycerol + Glycerol 3-phosphate → CMP + H+ + Phosphatidylglycerophosphate (dioctadec-11-enoyl, n-C18:1)  (cytosol)
   Genes: pgsA

67. Phosphatidylglycerol phosphate phosphatase (n-C18:1), EC 3.1.3.27
   H2O + Phosphatidylglycerophosphate (dioctadec-11-enoyl, n-C18:1) → Phosphatidylglycerol (dioctadec-11-enoyl, n-C18:1) + Phosphate  (cytosol)
   Genes: WP_015939690.1 or WP_021117942.1

68. Phosphatidylserine syntase (n-C18:1), EC 2.7.8.8
   CDP-1,2-dioctadec-11-enoylglycerol + L-Serine → CMP + H+ + Phosphatidylserine (dioctadec-11-enoyl, n-C18:1)  (cytosol)
   Genes: WP_012622007.1

69. Phosphatidylserine decarboxylase (n-C18:1), EC 4.1.1.65
   H+ + Phosphatidylserine (dioctadec-11-enoyl, n-C18:1) → CO2 + Phosphatidylethanolamine (dioctadec-11-enoyl, n-C18:1)  (cytosol)
   Genes: WP_015939672.1

70. Phosphatidate phosphatase (n-C18:1)
   H2O + 1,2-dioctadec-11-enoyl-sn-glycerol 3-phosphate → 1,2-Diacyl-sn-glycerol (dioctadec-11-enoyl, n-C18:1) + Phosphate  (cytosol)
   Genes: WP_015939690.1

71. Diacylglycerol kinase (n-C18:1)
   1,2-Diacyl-sn-glycerol (dioctadec-11-enoyl, n-C18:1) + ATP → ADP + H+ + 1,2-dioctadec-11-enoyl-sn-glycerol 3-phosphate  (cytosol)
   Genes: J1G47_RS06490

72. Glycerol-3-phosphate dehydrogenase (NADP), EC 1.1.1.94
   Dihydroxyacetone phosphate + H+ + NADPH → Glycerol 3-phosphate + NADP+  (cytosol)
   Genes: WP_010786424.1

73. Glycerol-3-phosphate acyltransferase (C12:0), EC 2.3.1.15
   Dodecanoyl-ACP (n-C12:0ACP) + Glycerol 3-phosphate → 1-dodecanoyl-sn-glycerol 3-phosphate + Acyl carrier protein  (cytosol)
   Genes: WP_012621501.1 or (WP_005713525.1 and WP_012621501.1)

74. Glycerol-3-phosphate acyltransferase (C14:0), EC 2.3.1.15
   Glycerol 3-phosphate + Myristoyl-ACP (n-C14:0ACP) → 1-tetradecanoyl-sn-glycerol 3-phosphate + Acyl carrier protein  (cytosol)
   Genes: WP_012621501.1 or (WP_005713525.1 and WP_012621501.1)

75. Glycerol-3-phosphate acyltransferase (C14:1), EC 2.3.1.15
   Glycerol 3-phosphate + Cis-tetradec-7-enoyl-[acyl-carrier protein] (n-C14:1) → 1-tetradec-7-enoyl-sn-glycerol 3-phosphate + Acyl carrier protein  (cytosol)
   Genes: WP_012621501.1 or (WP_005713525.1 and WP_012621501.1)

76. Glycerol-3-phosphate acyltransferase (C16:0), EC 2.3.1.15
   Glycerol 3-phosphate + Palmitoyl-ACP (n-C16:0ACP) → 1-hexadecanoyl-sn-glycerol 3-phosphate + Acyl carrier protein  (cytosol)
   Genes: WP_012621501.1 or (WP_005713525.1 and WP_012621501.1)

77. Glycerol-3-phosphate acyltransferase (C16:1), EC 2.3.1.15
   Glycerol 3-phosphate + Cis-hexadec-9-enoyl-[acyl-carrier protein] (n-C16:1) → 1-hexadec-9-enoyl-sn-glycerol 3-phosphate + Acyl carrier protein  (cytosol)
   Genes: WP_012621501.1 or (WP_005713525.1 and WP_012621501.1)

78. Glycerol-3-phosphate acyltransferase (C18:0), EC 2.3.1.15
   Glycerol 3-phosphate + Octadecanoyl-ACP (n-C18:0ACP) → 1-octadecanoyl-sn-glycerol 3-phosphate + Acyl carrier protein  (cytosol)
   Genes: WP_012621501.1 or (WP_005713525.1 and WP_012621501.1)

79. Glycerol-3-phosphate acyltransferase (C18:1), EC 2.3.1.15
   Glycerol 3-phosphate + Cis-octadec-11-enoyl-[acyl-carrier protein] (n-C18:1) → 1-octadec-11-enoyl-sn-glycerol 3-phosphate + Acyl carrier protein  (cytosol)
   Genes: WP_012621501.1 or (WP_005713525.1 and WP_012621501.1)

80. Glycerophosphodiester phosphodiesterase (Glycerophosphocholine), EC 3.1.4.46
   Sn-Glycero-3-phosphocholine + H2O → Choline + Glycerol 3-phosphate + H+  (periplasm)

81. Glycerophosphodiester phosphodiesterase (Glycerophosphoserine), EC 3.1.4.46
   Glycerophosphoserine + H2O → Glycerol 3-phosphate + H+ + L-Serine  (periplasm)

82. Glycerophosphodiester phosphodiesterase (Glycerophosphoinositol), EC 3.1.4.44
   Sn-Glycero-3-phospho-1-inositol + H2O → Glycerol 3-phosphate + H+ + Myo-Inositol  (periplasm)

83. Lysophospholipase L2 (2-acylglycerophosphoethanolamine, n-C14:1)
   2-Acyl-sn-glycero-3-phosphoethanolamine (n-C14:1) + H2O → Sn-Glycero-3-phosphoethanolamine + H+ + Tetradecenoate (n-C14:1)  (cytosol)

84. Glycerophosphodiester phosphodiesterase (Glycerophosphoethanolamine), EC 3.1.4.46
   Sn-Glycero-3-phosphoethanolamine + H2O → Ethanolamine + Glycerol 3-phosphate + H+  (cytosol)

85. Lysophospholipase L2 (2-acylglycerophosphoglycerol, n-C14:1)
   2-Acyl-sn-glycero-3-phosphoglycerol (n-C14:1) + H2O → Glycerophosphoglycerol + H+ + Tetradecenoate (n-C14:1)  (cytosol)

86. Glycerophosphodiester phosphodiesterase (Glycerophosphoglycerol), EC 3.1.4.46
   Glycerophosphoglycerol + H2O → Glycerol + Glycerol 3-phosphate + H+  (cytosol)

87. Phosphatidate phosphatase (periplasmic, n-C16:1)
   H2O + 1,2-dihexadec-9-enoyl-sn-glycerol 3-phosphate → 1,2-Diacyl-sn-glycerol (dihexadec-9-enoyl, n-C16:1) + Phosphate  (periplasm)
   Genes: WP_015939690.1

88. Phosphatidate phosphatase (periplasmic, n-C18:1)
   H2O + 1,2-dioctadec-11-enoyl-sn-glycerol 3-phosphate → 1,2-Diacyl-sn-glycerol (dioctadec-11-enoyl, n-C18:1) + Phosphate  (periplasm)
   Genes: WP_015939690.1

89. Phosphatidylglycerol phosphate phosphatase (periplasm, n-C14:0), EC 3.1.3.27
   H2O + Phosphatidylglycerophosphate (didodecanoyl, n-C12:0) → Phosphatidylglycerol (didodecanoyl, n-C12:0) + Phosphate  (periplasm)
   Genes: WP_015939690.1 or WP_021117942.1

90. Cardiolipin synthase (periplasmic, n-C12:0)
   2 Phosphatidylglycerol (didodecanoyl, n-C12:0) ⇌ Cardiolipin (tetradodecanoyl, n-C12:0) + Glycerol  (periplasm)

91. Cardiolipin hydrolase (periplasm, n-C12:0)
   Cardiolipin (tetradodecanoyl, n-C12:0) + H2O → H+ + 1,2-didodecanoyl-sn-glycerol 3-phosphate + Phosphatidylglycerol (didodecanoyl, n-C12:0)  (periplasm)

92. Phosphatidate phosphatase (periplasmic, n-C12:0)
   H2O + 1,2-didodecanoyl-sn-glycerol 3-phosphate → 1,2-Diacyl-sn-glycerol (didodecanoyl, n-C12:0) + Phosphate  (periplasm)
   Genes: WP_015939690.1

93. Phospholipase A2 (phosphatidylglycerol, n-C12:0) (periplasm)
   H2O + Phosphatidylglycerol (didodecanoyl, n-C12:0) → 1-Acyl-sn-glycero-3-phosphoglycerol (n-C12:0) + Dodecanoate (n-C12:0) + H+  (periplasm)

94. Lysophospholipase L1 (2-acylglycerophosphoglycerol, n-C12:0) (periplasm)
   1-Acyl-sn-glycero-3-phosphoglycerol (n-C12:0) + H2O → Dodecanoate (n-C12:0) + Glycerophosphoglycerol + H+  (periplasm)

95. Cardiolipin synthase (periplasmic, n-C14:0)
   2 Phosphatidylglycerol (ditetradecanoyl, n-C14:0) ⇌ Cardiolipin (tetratetradecanoyl, n-C14:0) + Glycerol  (periplasm)

96. Cardiolipin hydrolase (periplasm, n-C14:0)
   Cardiolipin (tetratetradecanoyl, n-C14:0) + H2O → H+ + 1,2-ditetradecanoyl-sn-glycerol 3-phosphate + Phosphatidylglycerol (ditetradecanoyl, n-C14:0)  (periplasm)

97. Phosphatidate phosphatase (periplasmic, n-C14:0)
   H2O + 1,2-ditetradecanoyl-sn-glycerol 3-phosphate → 1,2-Diacyl-sn-glycerol (ditetradecanoyl, n-C14:0) + Phosphate  (periplasm)
   Genes: WP_015939690.1

98. Phospholipase A2 (phosphatidylglycerol, n-C14:0) (periplasm)
   H2O + Phosphatidylglycerol (ditetradecanoyl, n-C14:0) → 1-Acyl-sn-glycero-3-phosphoglycerol (n-C14:0) + H+ + Tetradecanoate (n-C14:0)  (periplasm)

99. Lysophospholipase L1 (2-acylglycerophosphoglycerol, n-C14:0) (periplasm)
   1-Acyl-sn-glycero-3-phosphoglycerol (n-C14:0) + H2O → Glycerophosphoglycerol + H+ + Tetradecanoate (n-C14:0)  (periplasm)

100. Cardiolipin synthase (periplasmic, n-C14:1)
   2 Phosphatidylglycerol (ditetradec-7-enoyl, n-C14:1) ⇌ Cardiolipin (tetratetradec-7-enoyl, n-C14:1) + Glycerol  (periplasm)

101. Cardiolipin hydrolase (periplasm, n-C14:1)
   Cardiolipin (tetratetradec-7-enoyl, n-C14:1) + H2O → H+ + 1,2-ditetradec-7-enoyl-sn-glycerol 3-phosphate + Phosphatidylglycerol (ditetradec-7-enoyl, n-C14:1)  (periplasm)

102. Phosphatidate phosphatase (periplasmic, n-C14:1)
   H2O + 1,2-ditetradec-7-enoyl-sn-glycerol 3-phosphate → 1,2-Diacyl-sn-glycerol (ditetradec-7-enoyl, n-C14:1) + Phosphate  (periplasm)
   Genes: WP_015939690.1

103. Phospholipase A1 (phosphatidylglycerol, n-C14:1) (periplasm)
   H2O + Phosphatidylglycerol (ditetradec-7-enoyl, n-C14:1) → 2-Acyl-sn-glycero-3-phosphoglycerol (n-C14:1) + H+ + Tetradecenoate (n-C14:1)  (periplasm)

104. Cardiolipin synthase (periplasmic, n-C16:0)
   2 Phosphatidylglycerol (dihexadecanoyl, n-C16:0) ⇌ Cardiolipin (tetrahexadecanoyl, n-C16:0) + Glycerol  (periplasm)

105. Cardiolipin hydrolase (periplasm, n-C16:0)
   Cardiolipin (tetrahexadecanoyl, n-C16:0) + H2O → H+ + 1,2-dihexadecanoyl-sn-glycerol 3-phosphate + Phosphatidylglycerol (dihexadecanoyl, n-C16:0)  (periplasm)

106. Phosphatidate phosphatase (periplasmic, n-C16:0), EC 3.1.3.4
   H2O + 1,2-dihexadecanoyl-sn-glycerol 3-phosphate → 1,2-Diacyl-sn-glycerol (dihexadecanoyl, n-C16:0) + Phosphate  (periplasm)
   Genes: WP_015939690.1

107. Phospholipase A2 (phosphatidylglycerol, n-C16:0) (periplasm)
   H2O + Phosphatidylglycerol (dihexadecanoyl, n-C16:0) → 1-Acyl-sn-glycero-3-phosphoglycerol (n-C16:0) + H+ + Hexadecanoate (n-C16:0)  (periplasm)

108. Lysophospholipase L1 (2-acylglycerophosphoglycerol, n-C16:0) (periplasm)
   1-Acyl-sn-glycero-3-phosphoglycerol (n-C16:0) + H2O → Glycerophosphoglycerol + H+ + Hexadecanoate (n-C16:0)  (periplasm)

109. Cardiolipin synthase (periplasmic, n-C18:0)
   2 Phosphatidylglycerol (dioctadecanoyl, n-C18:0) ⇌ Cardiolipin (tetraoctadecanoyl, n-C18:0) + Glycerol  (periplasm)

110. Cardiolipin hydrolase (periplasm, n-C18:0)
   Cardiolipin (tetraoctadecanoyl, n-C18:0) + H2O → H+ + 1,2-dioctadecanoyl-sn-glycerol 3-phosphate + Phosphatidylglycerol (dioctadecanoyl, n-C18:0)  (periplasm)

111. Phosphatidate phosphatase (periplasmic, n-C18:0)
   H2O + 1,2-dioctadecanoyl-sn-glycerol 3-phosphate → 1,2-Diacyl-sn-glycerol (dioctadecanoyl, n-C18:0) + Phosphate  (periplasm)
   Genes: WP_015939690.1

112. Phospholipase A2 (phosphatidylglycerol, n-C18:0) (periplasm)
   H2O + Phosphatidylglycerol (dioctadecanoyl, n-C18:0) → 1-Acyl-sn-glycero-3-phosphoglycerol (n-C18:0) + H+ + Octadecanoate (n-C18:0)  (periplasm)

113. Lysophospholipase L1 (2-acylglycerophosphoglycerol, n-C18:0) (periplasm)
   1-Acyl-sn-glycero-3-phosphoglycerol (n-C18:0) + H2O → Glycerophosphoglycerol + H+ + Octadecanoate (n-C18:0)  (periplasm)

114. Phosphatidylglycerol phosphate phosphatase (periplasm, n-C14:0)
   H2O + Phosphatidylglycerophosphate (ditetradecanoyl, n-C14:0) → Phosphatidylglycerol (ditetradecanoyl, n-C14:0) + Phosphate  (periplasm)
   Genes: WP_015939690.1 or WP_021117942.1

115. Phosphatidylglycerol phosphate phosphatase (periplasm, n-C14:1)
   H2O + Phosphatidylglycerophosphate (ditetradec-7-enoyl, n-C14:1) → Phosphatidylglycerol (ditetradec-7-enoyl, n-C14:1) + Phosphate  (periplasm)
   Genes: WP_015939690.1 or WP_021117942.1

116. Phosphatidylglycerol phosphate phosphatase (periplasm, n-C16:0), EC 3.1.3.27
   H2O + Phosphatidylglycerophosphate (dihexadecanoyl, n-C16:0) → Phosphatidylglycerol (dihexadecanoyl, n-C16:0) + Phosphate  (periplasm)
   Genes: WP_015939690.1 or WP_021117942.1

117. Phosphatidylglycerol phosphate phosphatase (periplasm, n-C16:1), EC 3.1.3.27
   H2O + Phosphatidylglycerophosphate (dihexadec-9-enoyl, n-C16:1) → Phosphatidylglycerol (dihexadec-9-enoyl, n-C16:1) + Phosphate  (periplasm)
   Genes: WP_015939690.1 or WP_021117942.1

118. Phospholipase A2 (phosphatidylglycerol, n-C16:1) (periplasm)
   H2O + Phosphatidylglycerol (dihexadec-9-enoyl, n-C16:1) → 1-Acyl-sn-glycero-3-phosphoglycerol (n-C16:1) + H+ + Hexadecenoate (n-C16:1)  (periplasm)

119. Lysophospholipase L1 (2-acylglycerophosphoglycerol, n-C16:1) (periplasm)
   1-Acyl-sn-glycero-3-phosphoglycerol (n-C16:1) + H2O → Glycerophosphoglycerol + H+ + Hexadecenoate (n-C16:1)  (periplasm)

120. Phosphatidylglycerol phosphate phosphatase (periplasm, n-C18:0), EC 3.1.3.27
   H2O + Phosphatidylglycerophosphate (dioctadecanoyl, n-C18:0) → Phosphatidylglycerol (dioctadecanoyl, n-C18:0) + Phosphate  (periplasm)
   Genes: WP_015939690.1 or WP_021117942.1

121. Phosphatidylglycerol phosphate phosphatase (periplasm, n-C18:1), EC 3.1.3.27
   H2O + Phosphatidylglycerophosphate (dioctadec-11-enoyl, n-C18:1) → Phosphatidylglycerol (dioctadec-11-enoyl, n-C18:1) + Phosphate  (periplasm)
   Genes: WP_015939690.1 or WP_021117942.1

122. Phospholipase A2 (phosphatidylglycerol, n-C18:1) (periplasm)
   H2O + Phosphatidylglycerol (dioctadec-11-enoyl, n-C18:1) → 1-Acyl-sn-glycero-3-phosphoglycerol (n-C18:1) + H+ + Octadecenoate (n-C18:1)  (periplasm)

123. Lysophospholipase L1 (2-acylglycerophosphoglycerol, n-C18:1) (periplasm)
   1-Acyl-sn-glycero-3-phosphoglycerol (n-C18:1) + H2O → Glycerophosphoglycerol + H+ + Octadecenoate (n-C18:1)  (periplasm)

124. Phospholipase A1 (phosphatidylethanolamine, n-C14:1) (periplasm)
   H2O + Phosphatidylethanolamine (ditetradec-7-enoyl, n-C14:1) → 2-Acyl-sn-glycero-3-phosphoethanolamine (n-C14:1) + H+ + Tetradecenoate (n-C14:1)  (periplasm)

125. Phospholipase A2 (phosphatidylethanolamine, n-C12:0) (periplasm)
   H2O + Phosphatidylethanolamine (didodecanoyl, n-C12:0) → 1-Acyl-sn-glycero-3-phosphoethanolamine (n-C12:0) + Dodecanoate (n-C12:0) + H+  (periplasm)

126. Lysophospholipase L1 (2-acylglycerophosphoethanolamine, n-C12:0) (periplasm)
   1-Acyl-sn-glycero-3-phosphoethanolamine (n-C12:0) + H2O → Dodecanoate (n-C12:0) + Sn-Glycero-3-phosphoethanolamine + H+  (periplasm)

127. Phospholipase A2 (phosphatidylethanolamine, n-C14:0) (periplasm)
   H2O + Phosphatidylethanolamine (ditetradecanoyl, n-C14:0) → 1-Acyl-sn-glycero-3-phosphoethanolamine (n-C14:0) + H+ + Tetradecanoate (n-C14:0)  (periplasm)

128. Lysophospholipase L1 (2-acylglycerophosphoethanolamine, n-C14:0) (periplasm)
   1-Acyl-sn-glycero-3-phosphoethanolamine (n-C14:0) + H2O → Sn-Glycero-3-phosphoethanolamine + H+ + Tetradecanoate (n-C14:0)  (periplasm)

129. Phospholipase A2 (phosphatidylethanolamine, n-C16:0) (periplasm)
   H2O + Phosphatidylethanolamine (dihexadecanoyl, n-C16:0) → 1-Acyl-sn-glycero-3-phosphoethanolamine (n-C16:0) + H+ + Hexadecanoate (n-C16:0)  (periplasm)

130. Lysophospholipase L1 (2-acylglycerophosphoethanolamine, n-C16:0) (periplasm)
   1-Acyl-sn-glycero-3-phosphoethanolamine (n-C16:0) + H2O → Sn-Glycero-3-phosphoethanolamine + H+ + Hexadecanoate (n-C16:0)  (periplasm)

131. Phospholipase A2 (phosphatidylethanolamine, n-C18:0) (periplasm)
   H2O + Phosphatidylethanolamine (dioctadecanoyl, n-C18:0) → 1-Acyl-sn-glycero-3-phosphoethanolamine (n-C18:0) + H+ + Octadecanoate (n-C18:0)  (periplasm)

132. Lysophospholipase L1 (2-acylglycerophosphoethanolamine, n-C18:0) (periplasm)
   1-Acyl-sn-glycero-3-phosphoethanolamine (n-C18:0) + H2O → Sn-Glycero-3-phosphoethanolamine + H+ + Octadecanoate (n-C18:0)  (periplasm)

Genes: plsX, WP_005713525.1, WP_015940061.1, WP_010786420.1, J1G47_RS06490, WP_005711017.1, WP_012621501.1, WP_010786424.1, WP_015939690.1, WP_021117942.1, pgsA, WP_015939672.1, WP_012622007.1

Subsystem: Glycerophospholipid metabolism